Acetoin degradation in Prauserella shujinwangii

Class: Ketone degradation. Proteins placed by automatic annotation (unreviewed entries).

Other members. Genes: B0I33_10735 (A0A2T0LS23)
